Sulfate assimilation in Leptocoma aspasia

Class: Sulfur metabolism. Proteins placed by automatic annotation (unreviewed entries).

Other members. Genes: Papss2 (LEPASP_R12117, A0A7L0V3V9), Papss1 (LEPASP_R08638, A0A7L0V8A9)
